# Neuroactive ligand-receptor interaction - Aphelocoma coerulescens (scrub jay)
KEGG pathway acoe04080
Organism: Aphelocoma coerulescens (scrub jay) (Eukaryotes > Animals > Birds > Passeriformes)
The steps and any description are KEGG's general ones. This genome's genes are matched to them by orthology.
Only part of this genome's gene assignments is listed here.
Class: Environmental Information Processing > Signaling molecules and interaction

Interactions and regulation (reference wiring, genes placed by orthology)
Key: -> activation, -| inhibition, => induced expression, =| repressed expression, --- binding, -+- dissociation, ..> indirect effect, -/- lost interaction, ... state change.
Acetylcholine -> CHRM2 group (CHRM2, CHRM3, CHRM4, CHRM5)
L-Adrenaline/L-Noradrenaline -> ADRA1A group (ADRA1A, ADRA1B, ADRA1D, ADRA2A, ADRA2C, ADRB1, ADRB2, ADRB3, 138118205 [ADRA2C])
Dopamine -> DRD1 group (DRD1, DRD2, DRD3, DRD4)
POMC -> MC2R/MC3R/MC4R
F2/PLG/138108033 [PLG] -> F2R group (F2R, F2RL1, F2RL2, F2RL3)
UTS2/UTS2B -> UTS2R
138109196 [AVP] -> AVPR1A/AVPR1B/138104624 [AVPR2]
Anandamide/2-Arachidonoylglycerol -> CNR1/CNR2
2-Acetyl-1-alkyl-sn-glycero-3-phosphocholine -> PTAFR
CALCA/IAPP -> CALCR/CALCRL
CRH group (CRH, UCN, UCN3, UCN2, 138121147 [CRH]) -> CRHR2/138099340 [CRHR1]
Calcitonin -> CALCR/CALCRL
LYPD6/LYPD6B -> CHRNA1 group (CHRNA1, CHRNA2, CHRNA3, CHRNA4, CHRNA5, CHRNA6, CHRFAM7A, CHRNA9, CHRNA10, CHRNB1, CHRNB2, CHRNB3, CHRNB4, CHRND, CHRNG, 138103260 [CHRNA7])
N-Acetylaspartylglutamate -> GRIN1 group (GRIN1, GRIN2A, GRIN2B, GRIN2C, GRIN3B, 138101079 [GRIN2D])
4-Aminobutanoate -> GABRA5 group (GABRA5, GABRA4, GABRA2, GABRA1, GABRA6, GABRB3, GABRB1, GABRB2, GABRD, GABRG3, GABRG1, GABRG2, GABRP, 138110568 [GABRA], 138110566 [GABRE], 138112520 [GABRP], 138110569 [GABRQ])
Acetylcholine -> CHRNA1 group
Serotonin -> HTR1A group (HTR1A, HTR1B, HTR1E, HTR1F, HTR1D, HTR2A, HTR2C, HTR2B, HTR4, HTR5A, HTR6, HTR7, 138113181 [HTR5], 138109197 [HTR7])
Histamine -> HRH1/HRH2/138109182 [HRH2]
MLN -> MLNR
NMU/NMS -> NMUR1/NMUR2
NPVF -> NPFFR1/NPFFR2
PRLH/138105742 [PRH] -> PRLHR/138110736 [PRLHR]
GNRH1 -> 138116488 [GNRHR]/138116530 [GNRHR]
TRH -> TRHR/138121101 [TRHR]
GIP -> GIPR
GCG -> GCGR/138118762 [GCGR]
GCG -> GLP1R/GLP2R
ATP/UTP/ADP -> P2RX3 group (P2RX3, P2RX4, P2RX5, P2RX6, 138110969 [P2RX3])
L-Glutamate -> GRIA1 group (GRIA1, GRIA2, GRIA3, GRIA4, GRIK2, GRIK3, GRIK4, GRIK5, GRID2, GRIN1, GRIN2A, GRIN2B, GRIN2C, GRIN3B, 138120098 [GRIK1], 138101079 [GRIN2D])
L-Aspartate -> GRIA1 group
L-Cysteate -> GRIA1 group
L-Homocysteic acid -> GRIA1 group
APELA -> APLNR
AGT -> AGTR1/AGTR2
APLN -> APLNR
NPY -> NPY1R group (NPY1R, NPY4R2, NPY5R, 138118212 [NPY6R])
NPS -> NPSR1
CGA/138110719 [FSHB] -> FSHR
CGA/138100982 [LHB] -> LHCGR
TSHB/CGA -> TSHR
GPHB5 -> TSHR
Melatonin -> MTNR1A/GPR50/MTNR1B
1-Acyl-sn-glycerol 3-phosphate -> LPAR4 group (LPAR4, LPAR1, LPAR2, LPAR3, 138120563 [LPAR1])
PTH -> PTH1R/138099492 [PTH1R]
ADCYAP1 -> 138106162 [ADCYAP1R1]
Glycine -> GLRA1 group (GLRA1, GLRA2, GLRA3, GLRB)
beta-Alanine -> GLRA1 group
Taurine -> GLRA1 group
N-Arachidonyldopamine -> 138120554 [TRPV1]
NMB/GRP -> NMBR/GRPR/BRS3
KNG1 -> BDKRB1/BDKRB2
Bombesin -> NMBR/GRPR/BRS3
NTS -> NTSR1
POMC/PDYN -> OPRD1 group (OPRD1, OPRK1, OPRM1, OPRL1)
Morphine -> OPRD1 group
Endomorphin-1/Endomorphin-2 -> OPRD1 group
Prostaglandin D2 -> 138110936 [PTGDR]
Prostaglandin E2 -> PTGER3/PTGER4/138110935 [PTGER2]
Sphingosine 1-phosphate/Sphinganine 1-phosphate -> S1PR1/S1PR2/S1PR4
N-Oleoyldopamine -> 138120554 [TRPV1]
Anandamide -> 138120554 [TRPV1]
Porphyrin -> TSPO
Palmitoylethanolamide -> 138120554 [TRPV1]
C5 -> 138100453 [C5AR1]
CCK -> CCKAR/CCKBR
138109195 [OXT] -> OXTR
SST -> SSTR1 group (SSTR1, SSTR2, SSTR3, SSTR4, SSTR5)
HCRT -> HCRTR2
Prostaglandin F2alpha -> PTGFR
Thromboxane A2 -> TBXA2R
AGT -> MAS1
INSL5/138103647 [RLN3] -> RXFP1/RXFP3
L-Glutamate/L-Aspartate/L-Cysteate -> GRM1 group (GRM1, GRM2, GRM3, GRM4, GRM5, GRM7, GRM8, 138100309 [GRM6])
Cortisol -> NR3C1
Triiodothyronine/Thyroxine -> THRB/138101551 [THRA]
EDN1/EDN3 -> EDNRA
GAL -> GALR1/138117003 [GALR1]
SPX -> GALR1/138117003 [GALR1]
Adenosine -> ADORA1 group (ADORA1, ADORA2A, ADORA2B, ADORA3)
ATP/UTP/ADP -> P2RY2 group (P2RY2, P2RY4, LPAR6, LPAR4, P2RY8, P2RY13, 138121565 [LPAR6], 138114693 [CXCR8])
Leukotriene C4/Leukotriene D4/Leukotriene E4 -> CYSLTR1/CYSLTR2
4-Aminobutanoate -> GABBR1/GABBR2/GPR156
LEP -> LEPR
PRL/138104465 [PRL] -> PRLR
Progesterone -> PGRMC2/PGRMC1
Progesterone -> PAQR9
Progesterone -> PGRMC2/PGRMC1

Genes
F2 (138111458): coagulation factor II (thrombin) [K01313; EC 3.4.21.5]
138108033: plasminogen [K01315; EC 3.4.21.7]
PLG (138108285): plasminogen [K01315; EC 3.4.21.7]
KNG1 (138114608): kininogen [K03898]
F2R (138103648): coagulation factor II (thrombin) receptor [K03914]
BDKRB1 (138111821): bradykinin receptor B1 [K03915]
BDKRB2 (138111820): bradykinin receptor B2 [K03916]
C5 (138119589): complement component 5 [K03994]
C3AR1 (138119376): C3a anaphylatoxin chemotactic receptor [K04009]
138100453: C5a anaphylatoxin chemotactic receptor 1 [K04010]
CHRM2 (138104200): muscarinic acetylcholine receptor M2 [K04130]
CHRM3 (138108148): muscarinic acetylcholine receptor M3 [K04131]
CHRM4 (138110778): muscarinic acetylcholine receptor M4 [K04132]
CHRM5 (138110801): muscarinic acetylcholine receptor M5 [K04133]
ADRA1A (138121673): adrenergic receptor alpha-1A [K04135]
ADRA1B (138117937): adrenergic receptor alpha-1B [K04136]
ADRA1D (138110077): adrenergic receptor alpha-1D [K04137]
ADRA2A (138112866): adrenergic receptor alpha-2A [K04138]
ADRA2C (138109997): adrenergic receptor alpha-2C [K04140]
138118205: adrenergic receptor alpha-2C [K04140]
ADRB1 (138112645): adrenergic receptor beta-1 [K04141]
ADRB2 (138118231): adrenergic receptor beta-2 [K04142]
ADRB3 (138121781): adrenergic receptor beta-3 [K04143]
DRD1 (138118300): dopamine receptor D1 [K04144]
DRD2 (138098254): dopamine receptor D2 [K04145]
DRD3 (138112754): dopamine receptor D3 [K04146]
DRD4 (138112080): dopamine receptor D4 [K04147]
HRH1 (138117460): histamine receptor H1 [K04149]
138109182: histamine receptor H2 [K04150]
HRH2 (138118056): histamine receptor H2 [K04150]
HTR1A (138103179): 5-hydroxytryptamine receptor 1 [K04153]
HTR1B (138107360): 5-hydroxytryptamine receptor 1 [K04153]
HTR1E (138108480): 5-hydroxytryptamine receptor 1 [K04153]
HTR1F (138115323): 5-hydroxytryptamine receptor 1 [K04153]
HTR1D (138122012): 5-hydroxytryptamine receptor 1 [K04153]
HTR2A (138108212): 5-hydroxytryptamine receptor 2 [K04157]
HTR2C (138110509): 5-hydroxytryptamine receptor 2 [K04157]
HTR2B (138114466): 5-hydroxytryptamine receptor 2 [K04157]
HTR4 (138118346): 5-hydroxytryptamine receptor 4 [K04160]
HTR5A (138105595): 5-hydroxytryptamine receptor 5 [K04161]
138113181: 5-hydroxytryptamine receptor 5 [K04161]
HTR6 (138121526): 5-hydroxytryptamine receptor 6 [K04162]
138109197: 5-hydroxytryptamine receptor 7 [K04163]
HTR7 (138112470): 5-hydroxytryptamine receptor 7 [K04163]
AGTR1 (138114691): angiotensin II receptor type 1 [K04166]
AGTR2 (138110210): angiotensin II receptor type 2 [K04167]
NMBR (138107259): neuromedin B receptor [K04168]
GRPR (138117950): gastrin-releasing peptide receptor [K04169]
BRS3 (138110173): bombesin receptor subtype-3 [K04170]
APLNR (138112086): apelin receptor [K04174]
CCKAR (138109109): cholecystokinin A receptor [K04194]
CCKBR (138117938): cholecystokinin B receptor [K04195]
EDNRA (138109450): endothelin receptor type A [K04197]
MC2R (138104959): melanocortin 2 receptor [K04200]
MC3R (138121023): melanocortin 3 receptor [K04201]
MC4R (138105797): melanocortin 4 receptor [K04202]
NPY1R (138109034): neuropeptide Y receptor type 1 [K04204]
NPY4R2 (138112824): neuropeptide Y receptor type 4 [K04206]
NPY5R (138109035): neuropeptide Y receptor type 5 [K04207]
138118212: neuropeptide Y receptor type 6 [K04208]
NTSR1 (138121109): neurotensin receptor 1 [K04211]
OPRD1 (138121923): delta-type opioid receptor [K04213]
OPRK1 (138105918): kappa-type opioid receptor [K04214]
OPRM1 (138107272): mu-type opioid receptor [K04215]
OPRL1 (138120906): nociceptin receptor [K04216]
SSTR1 (138111667): somatostatin receptor 1 [K04217]
SSTR2 (138120262): somatostatin receptor 2 [K04218]
SSTR3 (138104086): somatostatin receptor 3 [K04219]
SSTR4 (138107105): somatostatin receptor 4 [K04220]
SSTR5 (138118780): somatostatin receptor 5 [K04221]
TACR1 (138121716): tachykinin receptor 1 [K04222]
TACR2 (138112797): tachykinin receptor 2 [K04223]
TACR3 (138109596): tachykinin receptor 3 [K04224]
AVPR1A (138100450): arginine vasopressin receptor 1A [K04226]
AVPR1B (138098944): arginine vasopressin receptor 1B [K04227]
138104624: arginine vasopressin receptor 2 [K04228]
OXTR (138117618): oxytocin receptor [K04229]
GALR1 (138104938): galanin receptor 1 [K04230]
138117003: galanin receptor 1 [K04230]
F2RL1 (138103676): coagulation factor II (thrombin) receptor-like 1 [K04234]
F2RL2 (138103711): coagulation factor II (thrombin) receptor-like 2 [K04235]
F2RL3 (138099584): coagulation factor II (thrombin) receptor-like 3 [K04236]
HCRTR2 (138108569): hypocretin (orexin) receptor 2 [K04239]
NPFFR1 (138112785): neuropeptide FF receptor 1 [K04240]
UTS2R (138120077): urotensin-2 receptor [K04241]
FSHR (138107761): follicle stimulating hormone receptor [K04247]
LHCGR (138107042): lutropin-choriogonadotropic hormone receptor [K04248]
TSHR (138111740): thyrotropin receptor [K04249]
138110935: prostaglandin E receptor 2 [K04259]
PTGER3 (138114352): prostaglandin E receptor 3 [K04260]
PTGER4 (138103726): prostaglandin E receptor 4 [K04261]
PTGFR (138114029): prostaglandin F receptor [K04262]
TBXA2R (138099718): thromboxane A2 receptor [K04264]
ADORA1 (138098867): adenosine receptor A1 [K04265]
ADORA2A (138119225): adenosine receptor A2a [K04266]
ADORA2B (138120528): adenosine receptor A2b [K04267]
ADORA3 (138098873): adenosine receptor A3 [K04268]
P2RY2 (138116831): P2Y purinoceptor 2 [K04269]
P2RY4 (138110345): P2Y purinoceptor 4 [K04271]
LPAR6 (138108258): lysophosphatidic acid receptor 6 [K04273]
138121565: lysophosphatidic acid receptor 6 [K04273]
LPAR4 (138110340): lysophosphatidic acid receptor 4 [K04275]
138114693: G-protein coupled receptor 35-like [K04276]
CNR1 (138108471): cannabinoid receptor 1 [K04277]
CNR2 (138098159): cannabinoid receptor 2 [K04278]
PTAFR (138122042): platelet-activating factor receptor [K04279]
138116488: gonadotropin-releasing hormone II receptor-like [K04280]
138116530: gonadotropin-releasing hormone II receptor-like [K04280]
TRHR (138105283): thyrotropin-releasing hormone receptor [K04282]
138121101: thyrotropin-releasing hormone receptor [K04282]
GHSR (138114597): growth hormone secretagogue receptor [K04284]
MTNR1A (138109801): melatonin receptor type 1A [K04285]
GPR50 (138110482): melatonin receptor type 1A [K04285]
MTNR1B (138119253): melatonin receptor type 1B [K04286]
S1PR1 (138114052): sphingosine 1-phosphate receptor 1 [K04288]
LPAR1 (138103104): lysophosphatidic acid receptor 1 [K04289]
138120563: lysophosphatidic acid receptor 1 [K04289]
LPAR2 (138100232): lysophosphatidic acid receptor 2 [K04291]
S1PR2 (138100189): sphingosine 1-phosphate receptor 2 [K04292]
S1PR4 (138099678): sphingosine 1-phosphate receptor 4 [K04293]
LPAR3 (138113991): lysophosphatidic acid receptor 3 [K04294]
MAS1 (138107282): proto-oncogene Mas [K04303]
RXFP1 (138109710): relaxin family peptide receptor 1 [K04306]
138110736: prolactin releasing hormone receptor [K04314]
PRLHR (138112902): prolactin releasing hormone receptor [K04314]
138120261: melanin-concentrating hormone receptor 1 [K04320]
CYSLTR1 (138110190): cysteinyl leukotriene receptor 1 [K04322]
CYSLTR2 (138108308): cysteinyl leukotriene receptor 2 [K04323]
138110936: prostaglandin D2 receptor [K04332]
CALCR (138106357): calcitonin receptor [K04576]
CALCRL (138113528): calcitonin receptor-like [K04577]
138099340: corticotropin releasing hormone receptor 1 [K04578]
CRHR2 (138106168): corticotropin releasing hormone receptor 2 [K04579]
GIPR (138100442): gastric inhibitory polypeptide receptor [K04580]
GLP1R (138107937): glucagon-like peptide 1 receptor [K04581]
GLP2R (138120134): glucagon-like peptide 2 receptor [K04582]
138118762: glucagon receptor [K04583]
GCGR (138120115): glucagon receptor [K04583]
GHRHR (138105579): growth hormone releasing hormone receptor [K04584]
138099492: parathyroid hormone receptor 1 [K04585]
PTH1R (138106138): parathyroid hormone receptor 1 [K04585]
138106162: pituitary adenylate cyclase-activating polypeptide type I receptor [K04587]
SCTR (138113395): secretin receptor [K04588]
GRM1 (138108175): metabotropic glutamate receptor 1 [K04603]
GRM5 (138119271): metabotropic glutamate receptor 5 [K04604]
GRM2 (138117448): metabotropic glutamate receptor 2 [K04605]
GRM3 (138104541): metabotropic glutamate receptor 3 [K04606]
GRM4 (138098956): metabotropic glutamate receptor 4 [K04607]
138100309: metabotropic glutamate receptor 6 [K04608]
GRM7 (138117388): metabotropic glutamate receptor 7 [K04609]
GRM8 (138099100): metabotropic glutamate receptor 8 [K04610]
GABBR1 (138101350): gamma-aminobutyric acid type B receptor [K04615]
GABBR2 (138104903): gamma-aminobutyric acid type B receptor [K04615]
GPR156 (138113152): gamma-aminobutyric acid type B receptor-like [K04617]
CHRNA1 (138112958): nicotinic acetylcholine receptor alpha-1 [K04803]
CHRNA2 (138107452): nicotinic acetylcholine receptor alpha-2 [K04804]
CHRNA3 (138116260): nicotinic acetylcholine receptor alpha-3 [K04805]
CHRNA4 (138120892): nicotinic acetylcholine receptor alpha-4 [K04806]
CHRNA5 (138116259): nicotinic acetylcholine receptor alpha-5 [K04807]
CHRNA6 (138103150): nicotinic acetylcholine receptor alpha-6 [K04808]
138103260: nicotinic acetylcholine receptor alpha-7 [K04809]
CHRFAM7A (138116353): nicotinic acetylcholine receptor alpha-7 [K04809]
CHRNA9 (138110149): nicotinic acetylcholine receptor alpha-9 [K04810]
CHRNA10 (138117588): nicotinic acetylcholine receptor alpha-10 [K04811]
CHRNB1 (138101111): nicotinic acetylcholine receptor beta-1 [K04812]
CHRNB2 (138098710): nicotinic acetylcholine receptor beta-2 [K04813]
CHRNB3 (138103482): nicotinic acetylcholine receptor beta-3 [K04814]
CHRNB4 (138116533): nicotinic acetylcholine receptor beta-4 [K04815]
CHRND (138114602): nicotinic acetylcholine receptor delta [K04816]
CHRNG (138114601): nicotinic acetylcholine receptor gamma [K04818]
NMUR1 (138114660): neuromedin U receptor 1 [K05052]
NMUR2 (138118186): neuromedin U receptor 2 [K05053]
LEPR (138113842): leptin receptor [K05062]
GHR (138103833): growth hormone receptor [K05080]
PRLR (138103628): prolactin receptor [K05081]
GABRA5 (138106127): gamma-aminobutyric acid receptor subunit alpha [K05175]
GABRA4 (138109078): gamma-aminobutyric acid receptor subunit alpha [K05175]
GABRA2 (138109079): gamma-aminobutyric acid receptor subunit alpha [K05175]
138110568: gamma-aminobutyric acid receptor subunit alpha [K05175]
GABRA1 (138118208): gamma-aminobutyric acid receptor subunit alpha [K05175]
GABRA6 (138118265): gamma-aminobutyric acid receptor subunit alpha [K05175]
GABRB3 (138106114): gamma-aminobutyric acid receptor subunit beta [K05181]
GABRB1 (138109871): gamma-aminobutyric acid receptor subunit beta [K05181]
GABRB2 (138118130): gamma-aminobutyric acid receptor subunit beta [K05181]
GABRD (138121427): gamma-aminobutyric acid receptor subunit delta [K05184]
138110566: gamma-aminobutyric acid receptor subunit epsilon [K05185]
GABRG3 (138106139): gamma-aminobutyric acid receptor subunit gamma [K05186]
GABRG1 (138109080): gamma-aminobutyric acid receptor subunit gamma [K05186]
GABRG2 (138118260): gamma-aminobutyric acid receptor subunit gamma [K05186]
138112520: gamma-aminobutyric acid receptor subunit pi [K05189]
GABRP (138118129): gamma-aminobutyric acid receptor subunit pi [K05189]
138110569: gamma-aminobutyric acid receptor subunit theta [K05192]
GLRA1 (138118095): glycine receptor alpha-1 [K05193]
GLRA2 (138104257): glycine receptor alpha-2 [K05194]
GLRA3 (138109042): glycine receptor alpha-3 [K05195]
GLRB (138109025): glycine receptor beta [K05196]
GRIA1 (138118254): glutamate receptor 1 [K05197]
GRIA2 (138109705): glutamate receptor 2 [K05198]
GRIA3 (138110439): glutamate receptor 3 [K05199]
GRIA4 (138110049): glutamate receptor 4 [K05200]
138120098: glutamate receptor, ionotropic kainate 1 [K05201]
GRIK2 (138107330): glutamate receptor, ionotropic kainate 2 [K05202]
GRIK3 (138121893): glutamate receptor, ionotropic kainate 3 [K05203]
GRIK4 (138098255): glutamate receptor, ionotropic kainate 4 [K05204]
GRIK5 (138101605): glutamate receptor, ionotropic kainate 5 [K05205]
GRID2 (138109514): glutamate receptor delta-2 subunit [K05207]
GRIN1 (138119642): glutamate receptor ionotropic, NMDA 1 [K05208]
GRIN2A (138118761): glutamate receptor ionotropic, NMDA 2A [K05209]
GRIN2B (138103544): glutamate receptor ionotropic, NMDA 2B [K05210]
GRIN2C (138120067): glutamate receptor ionotropic, NMDA 2C [K05211]
138101079: glutamate receptor ionotropic, NMDA 2D [K05212]
GRIN3B (138099657): glutamate receptor ionotropic, NMDA 3B [K05214]
138110969: P2X purinoceptor 3 [K05217]
P2RX3 (138112085): P2X purinoceptor 3 [K05217]
P2RX4 (138119022): P2X purinoceptor 4 [K05218]
P2RX5 (138120755): P2X purinoceptor 5 [K05219]
P2RX6 (138119340): P2X purinoceptor 6 [K05221]
138120554: transient receptor potential cation channel subfamily V member 1 [K05222]
NMB (138116445): neuromedin B [K05223]
GRP (138103356): gastrin-releasing peptide [K05224]
APLN (138110263): apelin [K05225]
CCK (138105743): cholecystokinin [K05226]
EDN3 (138120891): endothelin-3 [K05227]
POMC (138107451): proopiomelanocortin [K05228]
NPY (138105702): neuropeptide Y [K05232]
NTS (138104666): neurotensin [K05235]
SST (138114870): somatostatin [K05237]
138109196: arginine vasopressin [K05242]
138109195: oxytocin-neurophysin 1 [K05243]
GAL (138110763): galanin [K05244]
HCRT (138099079): hypocretin (orexin) neuropeptide [K05246]
UTS2 (138121460): urotensin 2 [K05248]
NMU (138109069): neuromedin U [K05249]
138110719: follitropin subunit beta-like [K05250]
TSHB (138098958): thyrotropin subunit beta [K05251]
GNRH1 (138121727): gonadotropin-releasing hormone [K05252]
TRH (138117841): thyrotropin-releasing hormone [K05253]
CRH (138105177): corticotropin-releasing hormone [K05256]
138121147: corticotropin-releasing hormone [K05256]
UCN3 (138104519): urocortin 2/3 [K05257]
UCN2 (138117789): urocortin 2/3 [K05257]
GIP (138099072): gastric inhibitory polypeptide [K05258]
GCG (138113374): glucagon [K05259]
PTH (138110728): parathyroid hormone [K05261]
ADCYAP1 (138105022): pituitary adenylate cyclase-activating polypeptide [K05262]
VIP (138107276): vasoactive intestinal peptide [K05264]
MLN (138099043): motilin [K05265]
MLNR (138118847): motilin receptor [K05266]
NPBWR1 (138105916): neuropeptides B/W receptor 1 [K05268]
138105742: prolactin-releasing peptide [K05269]
PRLH (138113293): prolactin-releasing peptide [K05269]
LEP (138104502): leptin [K05424]
138104465: prolactin [K05439]
PRL (138105775): prolactin [K05439]
138101551: thyroid hormone receptor alpha-like isoform X1 [K05547]
TSPO (138104285): translocator protein [K05770]
NR3C1 (138118283): glucocorticoid receptor [K05771]
IAPP (138104780): islet amyloid polypeptide [K08039]
THRB (138106542): thyroid hormone receptor beta [K08362]
NPFFR2 (138109288): neuropeptide FF receptor 2 [K08375]
NPSR1 (138106649): neuropeptide S receptor [K08376]
138120905: neuropeptides B/W receptor type 2-like [K08377]
P2RY8 (138118324): P2Y purinoceptor 8 [K08386]
P2RY13 (138114672): P2Y purinoceptor 13 [K08388]
RXFP3 (138103223): relaxin family peptide receptor 3 [K08397]
138100982: lutropin subunit beta [K08521]
CGA (138107346): glycoprotein hormones alpha chain [K08522]
AGT (138108093): angiotensinogen [K09821]
CALCA (138110747): calcitonin [K12332]
PDYN (138120980): proenkephalin B (prodynorphin) [K15840]
EDN1 (138106827): endothelin-1 [K16366]
PGRMC2 (138109379): membrane-associated progesterone receptor component [K17278]
PGRMC1 (138110415): membrane-associated progesterone receptor component [K17278]
138103647: relaxin 3 [K22000]
INSL5 (138114335): insulin-like 5 [K22001]
UCN (138107462): urocortin [K23142]
UTS2B (138114828): urotensin-2B [K24267]
APELA (138109722): apelin receptor early endogenous ligand [K25355]
LYPD6 (138113238): Ly-6/uPAR domain-containing protein 6 [K25367]
LYPD6B (138113412): Ly-6/uPAR domain-containing protein 6B [K25368]
GPHB5 (138110890): glycoprotein hormone beta-5 [K25484]
NMS (138118227): neuromedin S [K25690]
NPS (138112886): neuropeptide S [K25691]
NPVF (138105703): pro-FMRFamide-related neuropeptide VF [K25692]
SPX (138104478): spexin [K25694]
PAQR9 (138114976): membrane progestin receptor epsilon [K26170]
OGFRL1 (138108532): opioid growth factor receptor [K27951]
OGFR (138120939): opioid growth factor receptor [K27951]
